Pathway: Pentose and glucuronate interconversions - Leishmania panamensis
KEGG pathway lpan00040
Organism: Leishmania panamensis (Eukaryotes > Protists > Euglenozoa > Kinetoplasts)
Genes are placed on KEGG's reference pathway by orthology. The organism may not use every step.
Only part of this genome's gene assignments is listed here.
Class: Metabolism > Carbohydrate metabolism

Reactions
  D-Glucose 1-phosphate => UDP-glucose. UTP + D-Glucose 1-phosphate <=> Diphosphate + UDP-glucose (R00289, EC 2.7.7.64). Catalysed by UDP-sugar pyrophosphorylase: USP (LPMP_171130).
  D-Glucuronate 1-phosphate <=> UDP-glucuronate. UTP + D-Glucuronate 1-phosphate <=> Diphosphate + UDP-glucuronate (R01381, EC 2.7.7.64). Catalysed by UDP-sugar pyrophosphorylase: USP.
